NAD(+) biosynthesis in Paractinoplanes abujensis

Class: Cofactor biosynthesis. Proteins placed by automatic annotation (unreviewed entries).

Sub-pathway: iminoaspartate from L-aspartate (oxidase route)
Step 1 of 1: L-aspartate oxidase (EC 1.4.3.16). Genes: BKA14_006567 (A0A7W7CXC9)
  L-aspartate + O2 = iminosuccinate + H2O2 [RHEA:25876]

Sub-pathway: nicotinate D-ribonucleotide from nicotinate
Step 1 of 1: nicotinate phosphoribosyltransferase (EC 6.3.4.21). Genes: BKA14_005164 (A0A7W7CXX2)
  5-phospho-alpha-D-ribose 1-diphosphate + nicotinate + ATP + H2O = nicotinate beta-D-ribonucleotide + ADP + phosphate + diphosphate [RHEA:36163]

Sub-pathway: quinolinate from L-kynurenine
Step 1 of 3: kynurenine 3-monooxygenase (EC 1.14.13.9). Genes: kmo (BKA14_002833, A0A7W7CQ46)
  L-kynurenine + NADPH + O2 + H(+) = 3-hydroxy-L-kynurenine + NADP(+) + H2O [RHEA:20545]
Step 2 of 3: kynureninase (EC 3.7.1.3). Genes: kynU (BKA14_002834, A0A7W7CQ62)
  3-hydroxy-L-kynurenine + H2O = 3-hydroxyanthranilate + L-alanine + H(+) [RHEA:25143]
  L-kynurenine + H2O = anthranilate + L-alanine + H(+) [RHEA:16813]
Step 3 of 3: 3-hydroxyanthranilate 3,4-dioxygenase (EC 1.13.11.6). Genes: nbaC (BKA14_002829, A0A7W7G3F5)
  3-hydroxyanthranilate + O2 = (2Z,4Z)-2-amino-3-carboxymuconate 6-semialdehyde [RHEA:17953]

Sub-pathway: quinolinate from iminoaspartate
Step 1 of 1: quinolinate synthase (EC 2.5.1.72). Genes: nadA (BKA14_004568, A0A7W7G3N1)
  iminosuccinate + dihydroxyacetone phosphate = quinolinate + phosphate + 2 H2O + H(+) [RHEA:25888]

Sub-pathway: nicotinate D-ribonucleotide from quinolinate
Step 1 of 1: nicotinate-nucleotide diphosphorylase (carboxylating) (EC 2.4.2.19). Genes: BKA14_006568 (A0A7W7CXB2)
  nicotinate beta-D-ribonucleotide + CO2 + diphosphate = quinolinate + 5-phospho-alpha-D-ribose 1-diphosphate + 2 H(+) [RHEA:12733]

Sub-pathway: deamido-NAD(+) from nicotinate D-ribonucleotide
Step 1 of 1: nicotinate-nucleotide adenylyltransferase (EC 2.7.7.18). Genes: nadD (BKA14_004903, A0A7W7CU47)
  nicotinate beta-D-ribonucleotide + ATP + H(+) = deamido-NAD(+) + diphosphate [RHEA:22860]

Sub-pathway: NAD(+) from deamido-NAD(+) (L-Gln route)
Step 1 of 1: NAD(+) synthase (glutamine-hydrolyzing) (EC 6.3.5.1). Genes: nadE (BKA14_007882, A0A7W7G6N0)
  deamido-NAD(+) + L-glutamine + ATP + H2O = L-glutamate + AMP + diphosphate + NAD(+) + H(+) [RHEA:24384]
